Organism: Manihot esculenta
Source: CassavaCyc table of unknown date (computationally predicted pathway/genome database)

Steps:
1. H+ + pyruvate => acetaldehyde + CO2 (EC 4.1.1.1)
   enzyme: pyruvate decarboxylase, encoded by Manes.17G053600, Manes.16G036400, Manes.14G086300, Manes.09G106300, Manes.08G094400
2. acetaldehyde + NADH + H+ <=> ethanol + NAD+ (EC 1.1.1.1)
   enzyme: alcohol dehydrogenase, encoded by Manes.18G087400, Manes.18G087000, Manes.18G086900, Manes.18G086800, Manes.18G064700, Manes.18G007300, Manes.13G038500, Manes.12G039100, Manes.09G129300, Manes.08G063900, Manes.02G226100, Manes.02G226000, Manes.02G090400, Manes.02G001500, Manes.01G083600

Genes (20): Manes.17G053600, Manes.16G036400, Manes.14G086300, Manes.09G106300, Manes.08G094400, Manes.18G087400, Manes.18G087000, Manes.18G086900, Manes.18G086800, Manes.18G064700, Manes.18G007300, Manes.13G038500, Manes.12G039100, Manes.09G129300, Manes.08G063900, Manes.02G226100, Manes.02G226000, Manes.02G090400, Manes.02G001500, Manes.01G083600

Pathway name: pyruvate fermentation to ethanol II

Identifier: PWY-5486
Synonyms: pyruvic acid fermentation to ethanol II
Pathway class: Pyruvate Fermentation to Ethanol
Linked pathways: pyruvate -> chitin deacetylation
Evidence in the reference record: computational

Summary (from the reference record of this pathway):
Plants need to be able to survive under low oxygen conditions, for example, during flooding. In order to be able to maintain glycolysis under these conditions, they need to regenerate NAD+ through fermentation. There is evidence for the presence of the two enzymes required for the conversion of pyruvate to ethanol via an acetaldehyde intermediate in Arabidopsis [PMID 12857811]. In general, this is a common natural pathway that is also used for the generation of alcoholic beverages and breads. The enzyme pyruvate decarboxylase (PDC) catalyzes the key step of this pathway. This enzyme is common in higher plants and fungi, but is rare in prokaryotes, and completely absent in animals[PMID 9655927]. The only prokaryotes in which PDC activity has been confirmed (as of 2007) are Zymomonas mobilis, Sarcina ventriculi, Clostridium botulinum, Acetobacter species and Erwinia amylovora. While the pathway in mostly known for its occurence in yeast, it is also common in higher plants upon conditions of oxygen deprivation caused by flooding (see sucrose degradation II (sucrose synthase)). General Background This pathway describes a fermentation of pyruvate to ethanol, a common natural pathway that is also used for the generation of alcoholic beverages and breads. The enzyme ENZRXN-12106 (PDC) catalyzes the key step of this pathway. This enzyme is common in higher plants and fungi, but is rare in prokaryotes, and completely absent in animals [PMID 9655927]. The only prokaryotes in which PDC activity has been confirmed (as of 2007) are Zymomonas mobilis, Clostridium ventriculi, Clostridium botulinum, Acetobacter species and Erwinia amylovora. While the pathway in mostly known for its occurence in yeast, it is also common in higher plants upon conditions of oxygen deprivation caused by flooding (see sucrose degradation II (sucrose synthase)).
